External stimuli response > salinity > SOS (Salt Overly Sensitive) signalling pathway > sodium:proton antiporter (SOS1)
Daucus carota, MapMan bin assignment (PLAZA 5.0)

Identifier: 26.6.1.2
Parent bin: External stimuli response > salinity > SOS (Salt Overly Sensitive) signalling pathway

Genes assigned to this bin (3):
- DCAR_030316
- DCAR_030317
- DCAR_030318
